A KEGG organism pathway
Organism: Epinephelus lanceolatus (giant grouper) (Eukaryotes > Animals > Fishes > other Teleostei)
Genes are placed on KEGG's reference pathway by orthology. The organism may not use every step.

[Reactions]
L-Tyrosine => L-Tyrosyl-tRNA(Tyr). ATP + L-Tyrosine + tRNA(Tyr) <=> AMP + Diphosphate + L-Tyrosyl-tRNA(Tyr) (R02918, EC 6.1.1.1). Catalysed by tyrosyl-tRNA synthetase: yars2 (117262360), yars1 (117263152).
L-Alanine => L-Alanyl-tRNA. ATP + L-Alanine + tRNA(Ala) <=> AMP + Diphosphate + L-Alanyl-tRNA (R03038, EC 6.1.1.7). Catalysed by alanyl-tRNA synthetase: aars2 (117255874), aars1 (117262396).
L-Arginine => L-Arginyl-tRNA(Arg). ATP + L-Arginine + tRNA(Arg) <=> AMP + Diphosphate + L-Arginyl-tRNA(Arg) (R03646, EC 6.1.1.19). Catalysed by arginyl-tRNA synthetase: rars1 (117261966), rars2 (117270815).
L-Asparagine => L-Asparaginyl-tRNA(Asn). ATP + L-Asparagine + tRNA(Asn) <=> AMP + Diphosphate + L-Asparaginyl-tRNA(Asn) (R03648, EC 6.1.1.22). Catalysed by asparaginyl-tRNA synthetase: nars2 (117259978), nars1 (117270004).
L-Asparaginyl-tRNA(Asn) => L-Aspartyl-tRNA(Asn). L-Asparaginyl-tRNA(Asn) + L-Glutamate + Orthophosphate + ADP <=> L-Aspartyl-tRNA(Asn) + L-Glutamine + ATP + H2O (R04212, EC 6.3.5.6). Catalysed by aspartyl-tRNA(Asn)/glutamyl-tRNA(Gln) amidotransferase subunit A: qrsl1 (117267404); aspartyl-tRNA(Asn)/glutamyl-tRNA(Gln) amidotransferase subunit B: gatb (117255951); aspartyl-tRNA(Asn)/glutamyl-tRNA(Gln) amidotransferase subunit C: gatc (117252306).
L-Cysteine => L-Cysteinyl-tRNA(Cys). ATP + L-Cysteine + tRNA(Cys) <=> AMP + Diphosphate + L-Cysteinyl-tRNA(Cys) (R03650, EC 6.1.1.16). Catalysed by cysteinyl-tRNA synthetase: cars2 (117249901), cars1 (117256285).
L-Glutamine => Glutaminyl-tRNA. ATP + L-Glutamine + tRNA(Gln) <=> AMP + Diphosphate + Glutaminyl-tRNA (R03652, EC 6.1.1.18). Catalysed by glutaminyl-tRNA synthetase: qars1 (117258806).
Glutaminyl-tRNA => L-Glutamyl-tRNA(Gln). Glutaminyl-tRNA + L-Glutamate + Orthophosphate + ADP <=> L-Glutamyl-tRNA(Gln) + L-Glutamine + ATP + H2O (R03905, EC 6.3.5.7). Catalysed by aspartyl-tRNA(Asn)/glutamyl-tRNA(Gln) amidotransferase subunit A: qrsl1; aspartyl-tRNA(Asn)/glutamyl-tRNA(Gln) amidotransferase subunit B: gatb; aspartyl-tRNA(Asn)/glutamyl-tRNA(Gln) amidotransferase subunit C: gatc.
Glycine => Glycyl-tRNA(Gly). ATP + Glycine + tRNA(Gly) <=> AMP + Diphosphate + Glycyl-tRNA(Gly) (R03654, EC 6.1.1.14). Catalysed by glycyl-tRNA synthetase: 117264412, 117264974.
L-Histidine => L-Histidyl-tRNA(His). ATP + L-Histidine + tRNA(His) <=> AMP + Diphosphate + L-Histidyl-tRNA(His) (R03655, EC 6.1.1.21). Catalysed by histidyl-tRNA synthetase: hars (117261213).
L-Isoleucine => L-Isoleucyl-tRNA(Ile). ATP + L-Isoleucine + tRNA(Ile) <=> AMP + Diphosphate + L-Isoleucyl-tRNA(Ile) (R03656, EC 6.1.1.5). Catalysed by isoleucyl-tRNA synthetase: iars1 (117256948), iars2 (117266875).
L-Leucine => L-Leucyl-tRNA. ATP + L-Leucine + tRNA(Leu) <=> AMP + Diphosphate + L-Leucyl-tRNA (R03657, EC 6.1.1.4). Catalysed by leucyl-tRNA synthetase: lars2 (117266394), lars1b (117272014).
L-Lysine => L-Lysyl-tRNA. ATP + L-Lysine + tRNA(Lys) <=> AMP + Diphosphate + L-Lysyl-tRNA (R03658, EC 6.1.1.6). Catalysed by lysyl-tRNA synthetase, class II: kars1 (117259719).
L-Methionine => L-Methionyl-tRNA. ATP + L-Methionine + tRNA(Met) <=> AMP + Diphosphate + L-Methionyl-tRNA (R03659, EC 6.1.1.10). Catalysed by methionyl-tRNA synthetase: mars1 (117256985), mars2 (117260685), 117260743.
L-Methionyl-tRNA + 10-Formyltetrahydrofolate <=> Tetrahydrofolate + N-Formylmethionyl-tRNA (R03940, EC 2.1.2.9). Catalysed by methionyl-tRNA formyltransferase: mtfmt (117252216).
L-Phenylalanine => L-Phenylalanyl-tRNA(Phe). ATP + L-Phenylalanine + tRNA(Phe) <=> AMP + Diphosphate + L-Phenylalanyl-tRNA(Phe) (R03660, EC 6.1.1.20). Catalysed by phenylalanyl-tRNA synthetase alpha chain: fars2 (117265095), fars2 (117265096), farsa (117267757); phenylalanyl-tRNA synthetase beta chain: farsb (117259918).
L-Proline => L-Prolyl-tRNA(Pro). ATP + L-Proline + tRNA(Pro) <=> AMP + Diphosphate + L-Prolyl-tRNA(Pro) (R03661, EC 6.1.1.15). Catalysed by prolyl-tRNA synthetase: pars2 (117253569); bifunctional glutamyl/prolyl-tRNA synthetase: eprs1 (117253620).
L-Serine => L-Seryl-tRNA(Ser). ATP + L-Serine + tRNA(Ser) <=> AMP + Diphosphate + L-Seryl-tRNA(Ser) (R03662, EC 6.1.1.11). Catalysed by seryl-tRNA synthetase: sars1 (117258820), sars2 (117259404).
L-Threonine => L-Threonyl-tRNA(Thr). ATP + L-Threonine + tRNA(Thr) <=> AMP + Diphosphate + L-Threonyl-tRNA(Thr) (R03663, EC 6.1.1.3). Catalysed by threonyl-tRNA synthetase: tars1 (117252485), tars3 (117260549).
L-Tryptophan => L-Tryptophanyl-tRNA(Trp). ATP + L-Tryptophan + tRNA(Trp) <=> AMP + Diphosphate + L-Tryptophanyl-tRNA(Trp) (R03664, EC 6.1.1.2). Catalysed by tryptophanyl-tRNA synthetase: wars2 (117251185), wars1 (117266607).
L-Valine => L-Valyl-tRNA(Val). ATP + L-Valine + tRNA(Val) <=> AMP + Diphosphate + L-Valyl-tRNA(Val) (R03665, EC 6.1.1.9). Catalysed by valyl-tRNA synthetase: vars2 (117263595), vars1 (117265553).
L-Aspartate => L-Aspartyl-tRNA(Asp). tRNA(Asp) + L-Aspartate + ATP <=> L-Aspartyl-tRNA(Asp) + Diphosphate + AMP (R05577, EC 6.1.1.12). Catalysed by aspartyl-tRNA synthetase: dars2 (117271503); aspartyl-tRNA synthetase: dars1 (117251432).
L-Glutamate => L-Glutamyl-tRNA(Glu). tRNA(Glu) + L-Glutamate + ATP <=> L-Glutamyl-tRNA(Glu) + Diphosphate + AMP (R05578, EC 6.1.1.17). Catalysed by glutamyl-tRNA synthetase: ears2 (117254905); bifunctional glutamyl/prolyl-tRNA synthetase: eprs1.
L-Serine => L-Seryl-tRNA(Sec). ATP + L-Serine + tRNA(Sec) <=> AMP + Diphosphate + L-Seryl-tRNA(Sec) (R08218, EC 6.1.1.11). Catalysed by seryl-tRNA synthetase: sars1, sars2.
L-Seryl-tRNA(Sec) => O-Phosphoseryl-tRNA(Sec). L-Seryl-tRNA(Sec) + ATP <=> O-Phosphoseryl-tRNA(Sec) + ADP (R08223, EC 2.7.1.164). Catalysed by O-phosphoseryl-tRNA(Sec) kinase: pstk (117247574).
O-Phosphoseryl-tRNA(Sec) => L-Selenocysteinyl-tRNA(Sec). O-Phosphoseryl-tRNA(Sec) + Selenophosphoric acid + H2O <=> L-Selenocysteinyl-tRNA(Sec) + 2 Orthophosphate (R08224, EC 2.9.1.2). Catalysed by O-phospho-L-seryl-tRNASec:L-selenocysteinyl-tRNA synthase: sepsecs (117246486).

[Other genes on the map]
KEG91_t08 (64988099): tRNA Ala [K14218]
trnar-ucu (117256132): tRNA-Arg [K14219]
trnar-ucu (117260448): tRNA-Arg [K14219]
trnar-acg (117262940): tRNA-Arg [K14219]
trnar-ucg (117262968): tRNA-Arg [K14219]
trnar-acg (144464841): tRNA-Arg [K14219]
trnar-acg (144464876): tRNA-Arg [K14219]
trnar-ucg (144467226): tRNA-Arg [K14219]
trnar-ucg (144467233): tRNA-Arg [K14219]
trnar-ucg (144467278): tRNA-Arg [K14219]
KEG91_t16 (64988089): tRNA Arg [K14219]
KEG91_t09 (64988100): tRNA Asn [K14220]
KEG91_t13 (64988103): tRNA Asp [K14221]
KEG91_t10 (64988101): tRNA Cys [K14222]
trnaq-cug (117247771): tRNA Gln [K14223]
trnaq-cug (117253266): tRNA Gln [K14223]
trnaq-uug (117253267): tRNA Gln [K14223]
trnaq-cug (117253269): tRNA Gln [K14223]
trnaq-cug (117256130): tRNA Gln [K14223]
trnaq-uug (117257595): tRNA Gln [K14223]
trnaq-uug (117257620): tRNA Gln [K14223]
trnaq-uug (117257621): tRNA Gln [K14223]
trnaq-uug (117259041): tRNA Gln [K14223]
trnaq-uug (117260437): tRNA Gln [K14223]
trnaq-cug (117261136): tRNA Gln [K14223]
trnaq-cug (117265154): tRNA Gln [K14223]
trnaq-cug (117265158): tRNA Gln [K14223]
trnaq-uug (117265159): tRNA Gln [K14223]
trnaq-cug (117265160): tRNA Gln [K14223]
trnaq-cug (117265165): tRNA Gln [K14223]
trnaq-uug (117265168): tRNA Gln [K14223]
trnaq-cug (117265169): tRNA Gln [K14223]
trnaq-uug (117265174): tRNA Gln [K14223]
trnaq-uug (117265175): tRNA Gln [K14223]
trnaq-uug (117265176): tRNA Gln [K14223]
trnaq-uug (117265177): tRNA Gln [K14223]
trnaq-uug (117265196): tRNA Gln [K14223]
trnaq-uug (117265197): tRNA Gln [K14223]
trnaq-uug (117265198): tRNA Gln [K14223]
trnaq-uug (117265199): tRNA Gln [K14223]
trnaq-uug (117267679): tRNA Gln [K14223]
trnaq-cug (117269121): tRNA Gln [K14223]
trnaq-cug (117269124): tRNA Gln [K14223]
trnaq-cug (117269125): tRNA Gln [K14223]
trnaq-cug (117272565): tRNA Gln [K14223]
trnaq-cug (144458999): tRNA Gln [K14223]
trnaq-cug (144459004): tRNA Gln [K14223]
trnaq-cug (144459009): tRNA Gln [K14223]
trnaq-cug (144459015): tRNA Gln [K14223]
trnaq-cug (144459020): tRNA Gln [K14223]
trnaq-cug (144459026): tRNA Gln [K14223]
trnaq-cug (144459031): tRNA Gln [K14223]
trnaq-cug (144459037): tRNA Gln [K14223]
trnaq-cug (144459042): tRNA Gln [K14223]
trnaq-cug (144459048): tRNA Gln [K14223]
trnaq-cug (144459053): tRNA Gln [K14223]
trnaq-cug (144459058): tRNA Gln [K14223]
trnaq-cug (144459068): tRNA Gln [K14223]
trnaq-cug (144459073): tRNA Gln [K14223]
trnaq-cug (144459078): tRNA Gln [K14223]
trnaq-cug (144459083): tRNA Gln [K14223]
trnaq-cug (144459088): tRNA Gln [K14223]
trnaq-cug (144459093): tRNA Gln [K14223]
trnaq-cug (144459099): tRNA Gln [K14223]
trnaq-cug (144459104): tRNA Gln [K14223]
trnaq-cug (144459110): tRNA Gln [K14223]
trnaq-cug (144459116): tRNA Gln [K14223]
trnaq-cug (144459122): tRNA Gln [K14223]
trnaq-cug (144459127): tRNA Gln [K14223]
trnaq-cug (144459131): tRNA Gln [K14223]
trnaq-cug (144459133): tRNA Gln [K14223]
trnaq-cug (144459138): tRNA Gln [K14223]
trnaq-cug (144459144): tRNA Gln [K14223]
trnaq-cug (144459149): tRNA Gln [K14223]
trnaq-cug (144459155): tRNA Gln [K14223]
trnaq-cug (144459160): tRNA Gln [K14223]
trnaq-cug (144459167): tRNA Gln [K14223]
trnaq-cug (144459173): tRNA Gln [K14223]
trnaq-cug (144459179): tRNA Gln [K14223]
trnaq-cug (144459183): tRNA Gln [K14223]
trnaq-cug (144459187): tRNA Gln [K14223]
trnaq-cug (144459188): tRNA Gln [K14223]
trnaq-cug (144459192): tRNA Gln [K14223]
trnaq-cug (144459196): tRNA Gln [K14223]
trnaq-cug (144459201): tRNA Gln [K14223]
trnaq-cug (144459205): tRNA Gln [K14223]
trnaq-cug (144459209): tRNA Gln [K14223]
trnaq-cug (144459214): tRNA Gln [K14223]
trnaq-cug (144459218): tRNA Gln [K14223]
trnaq-cug (144459223): tRNA Gln [K14223]
trnaq-cug (144459227): tRNA Gln [K14223]
trnaq-cug (144459231): tRNA Gln [K14223]
trnaq-cug (144459236): tRNA Gln [K14223]
trnaq-cug (144459241): tRNA Gln [K14223]
trnaq-cug (144459244): tRNA Gln [K14223]
trnaq-cug (144459247): tRNA Gln [K14223]
trnaq-cug (144459252): tRNA Gln [K14223]
trnaq-cug (144459258): tRNA Gln [K14223]
trnaq-cug (144459263): tRNA Gln [K14223]
trnaq-cug (144459269): tRNA Gln [K14223]
trnaq-cug (144459274): tRNA Gln [K14223]
trnaq-cug (144459280): tRNA Gln [K14223]
trnaq-cug (144459286): tRNA Gln [K14223]
trnaq-cug (144459292): tRNA Gln [K14223]
trnaq-cug (144459297): tRNA Gln [K14223]
trnaq-cug (144459300): tRNA Gln [K14223]
trnaq-cug (144459303): tRNA Gln [K14223]
trnaq-cug (144459308): tRNA Gln [K14223]
trnaq-cug (144459315): tRNA Gln [K14223]
trnaq-cug (144459320): tRNA Gln [K14223]
trnaq-cug (144459326): tRNA Gln [K14223]
trnaq-cug (144459339): tRNA Gln [K14223]
trnaq-cug (144459346): tRNA Gln [K14223]
trnaq-cug (144459351): tRNA Gln [K14223]
KEG91_t05 (64988097): tRNA Gln [K14223]
KEG91_t20 (64988091): tRNA Glu [K14224]
KEG91_t15 (64988088): tRNA Gly [K14225]
trnah-gug (117247761): tRNA His [K14226]
trnah-gug (117247763): tRNA His [K14226]
trnah-gug (117247764): tRNA His [K14226]
trnah-gug (117247765): tRNA His [K14226]
trnah-gug (117250412): tRNA His [K14226]
trnah-gug (117250720): tRNA His [K14226]
trnah-gug (117250942): tRNA His [K14226]
trnah-gug (117254528): tRNA His [K14226]
trnah-gug (117254529): tRNA His [K14226]
trnah-gug (117259020): tRNA His [K14226]
trnah-gug (117261134): tRNA His [K14226]
trnah-gug (117262972): tRNA His [K14226]
trnah-gug (117264243): tRNA His [K14226]
trnah-gug (117264244): tRNA His [K14226]
trnah-gug (117264247): tRNA His [K14226]
trnah-gug (117264249): tRNA His [K14226]
trnah-gug (117264251): tRNA His [K14226]
trnah-gug (117264255): tRNA His [K14226]
trnah-gug (144464803): tRNA His [K14226]
trnah-gug (144464805): tRNA His [K14226]
trnah-gug (144464807): tRNA His [K14226]
trnah-gug (144464809): tRNA His [K14226]
trnah-gug (144464812): tRNA His [K14226]
trnah-gug (144464814): tRNA His [K14226]
trnah-gug (144464816): tRNA His [K14226]
trnah-gug (144464818): tRNA His [K14226]
trnah-gug (144464821): tRNA His [K14226]
trnah-gug (144464824): tRNA His [K14226]
trnah-gug (144464826): tRNA His [K14226]
trnah-gug (144464828): tRNA His [K14226]
trnah-gug (144464830): tRNA His [K14226]
trnah-gug (144464834): tRNA His [K14226]
trnah-gug (144464836): tRNA His [K14226]
trnah-gug (144464838): tRNA His [K14226]
trnah-gug (144464840): tRNA His [K14226]
trnah-gug (144464842): tRNA His [K14226]
trnah-gug (144464846): tRNA His [K14226]
trnah-gug (144464848): tRNA His [K14226]
trnah-gug (144464850): tRNA His [K14226]
trnah-gug (144464852): tRNA His [K14226]
trnah-gug (144464854): tRNA His [K14226]
trnah-gug (144464858): tRNA His [K14226]
trnah-gug (144464861): tRNA His [K14226]
trnah-gug (144464863): tRNA His [K14226]
trnah-gug (144464865): tRNA His [K14226]
trnah-gug (144464868): tRNA His [K14226]
trnah-gug (144464871): tRNA His [K14226]
trnah-gug (144464873): tRNA His [K14226]
trnah-gug (144464875): tRNA His [K14226]
trnah-gug (144464877): tRNA His [K14226]
trnah-gug (144464880): tRNA His [K14226]
trnah-gug (144464882): tRNA His [K14226]
trnah-gug (144464885): tRNA His [K14226]
trnah-gug (144464887): tRNA His [K14226]
trnah-gug (144464892): tRNA His [K14226]
trnah-gug (144464896): tRNA His [K14226]
trnah-gug (144464898): tRNA His [K14226]
trnah-gug (144464900): tRNA His [K14226]
KEG91_t17 (64988090): tRNA His [K14226]
KEG91_t04 (64988084): tRNA Ile [K14227]
KEG91_t14 (64988087): tRNA Lys [K14229]
KEG91_t06 (64988098): tRNA Met [K14230]
trnaf-gaa (117256161): tRNA-Phe [K14231]
trnaf-gaa (117257594): tRNA-Phe [K14231]
trnaf-gaa (117257602): tRNA-Phe [K14231]
trnaf-gaa (144459495): tRNA-Phe [K14231]
trnaf-gaa (144459532): tRNA-Phe [K14231]
trnaf-gaa (144459537): tRNA-Phe [K14231]
trnaf-gaa (144459552): tRNA-Phe [K14231]
trnaf-gaa (144459557): tRNA-Phe [K14231]
trnaf-aaa (144459563): tRNA-Phe [K14231]
trnaf-gaa (144459573): tRNA-Phe [K14231]
trnaf-gaa (144459575): tRNA-Phe [K14231]
trnaf-gaa (144459579): tRNA-Phe [K14231]
trnaf-gaa (144459581): tRNA-Phe [K14231]
trnaf-gaa (144459583): tRNA-Phe [K14231]
trnaf-gaa (144459594): tRNA-Phe [K14231]
trnaf-gaa (144464744): tRNA-Phe [K14231]
trnaf-gaa (144464757): tRNA-Phe [K14231]
trnaf-gaa (144464759): tRNA-Phe [K14231]
KEG91_t01 (64988107): tRNA Phe [K14231]
KEG91_t22 (64988106): tRNA Pro [K14232]
KEG91_t21 (64988092): tRNA Thr [K14234]
trnaw-cca (117246598): tRNA Trp [K14235]
trnaw-cca (117247569): tRNA Trp [K14235]
trnaw-cca (117247576): tRNA Trp [K14235]
trnaw-cca (117247715): tRNA Trp [K14235]
trnaw-cca (117260992): tRNA Trp [K14235]
trnaw-cca (117261002): tRNA Trp [K14235]
trnaw-cca (117261008): tRNA Trp [K14235]
trnaw-cca (117261011): tRNA Trp [K14235]
trnaw-cca (117261017): tRNA Trp [K14235]
trnaw-cca (117261030): tRNA Trp [K14235]
trnaw-cca (117261034): tRNA Trp [K14235]
trnaw-cca (117261039): tRNA Trp [K14235]
trnaw-cca (117261046): tRNA Trp [K14235]
trnaw-cca (117261054): tRNA Trp [K14235]
trnaw-cca (117261060): tRNA Trp [K14235]
trnaw-cca (117261066): tRNA Trp [K14235]
trnaw-cca (117261068): tRNA Trp [K14235]
trnaw-cca (117261076): tRNA Trp [K14235]
trnaw-cca (117261082): tRNA Trp [K14235]
trnaw-cca (117261086): tRNA Trp [K14235]
trnaw-cca (117261090): tRNA Trp [K14235]
trnaw-cca (117261095): tRNA Trp [K14235]
trnaw-cca (117261099): tRNA Trp [K14235]
trnaw-cca (117261108): tRNA Trp [K14235]
trnaw-cca (117261114): tRNA Trp [K14235]
trnaw-cca (117261119): tRNA Trp [K14235]
trnaw-cca (117261124): tRNA Trp [K14235]
trnaw-cca (117261569): tRNA Trp [K14235]
trnaw-cca (117261570): tRNA Trp [K14235]
trnaw-cca (117261571): tRNA Trp [K14235]
trnaw-cca (117264256): tRNA Trp [K14235]
trnaw-cca (117265145): tRNA Trp [K14235]
trnaw-cca (117265146): tRNA Trp [K14235]
trnaw-cca (117265170): tRNA Trp [K14235]
trnaw-cca (117265171): tRNA Trp [K14235]
trnaw-cca (117265172): tRNA Trp [K14235]
trnaw-cca (117267692): tRNA Trp [K14235]
KEG91_t07 (64988085): tRNA Trp [K14235]
trnay-gua (117249698): tRNA-Tyr [K14236]
trnay-gua (117256147): tRNA-Tyr [K14236]
trnay-gua (117272574): tRNA-Tyr [K14236]
trnay-gua (144464795): tRNA-Tyr [K14236]
trnay-gua (144464811): tRNA-Tyr [K14236]
trnay-gua (144464822): tRNA-Tyr [K14236]
trnay-gua (144464833): tRNA-Tyr [K14236]
trnay-gua (144464855): tRNA-Tyr [K14236]
trnay-gua (144464890): tRNA-Tyr [K14236]
trnay-gua (144464909): tRNA-Tyr [K14236]
trnay-gua (144464938): tRNA-Tyr [K14236]
KEG91_t11 (64988102): tRNA Tyr [K14236]
trnastop-uca (144463417): tRNA Sec [K14238]

Name of this pathway: Aminoacyl-tRNA biosynthesis - Epinephelus lanceolatus (giant grouper)
KEGG pathway ely00970
Class: Genetic Information Processing > Translation
